L-methionine biosynthesis via salvage pathway in Vitrella brassicaformis

Class: Amino-acid biosynthesis. Proteins placed by automatic annotation (unreviewed entries).

Sub-pathway: L-methionine from S-methyl-5-thio-alpha-D-ribose 1-phosphate
Step 1 of 6: S-methyl-5-thioribose-1-phosphate isomerase (EC 5.3.1.23). Genes: Vbra_5883 (A0A0G4FJB9)
  5-(methylsulfanyl)-alpha-D-ribose 1-phosphate = 5-(methylsulfanyl)-D-ribulose 1-phosphate [RHEA:19989]
Step 2 of 6: methylthioribulose 1-phosphate dehydratase (EC 4.2.1.109). Genes: Vbra_11166 (A0A0G4EC74)
  5-(methylsulfanyl)-D-ribulose 1-phosphate = 5-methylsulfanyl-2,3-dioxopentyl phosphate + H2O [RHEA:15549]
Step 5 of 6: acireductone dioxygenase (Ni(2+)-requiring) (EC 1.13.11.53); acireductone dioxygenase (Fe(2+)-requiring) (EC 1.13.11.54). Genes: Vbra_3129 (A0A0G4G6S5)
  1,2-dihydroxy-5-(methylsulfanyl)pent-1-en-3-one + O2 = 3-(methylsulfanyl)propanoate + CO + formate + 2 H(+) [RHEA:14161]
  1,2-dihydroxy-5-(methylsulfanyl)pent-1-en-3-one + O2 = 4-methylsulfanyl-2-oxobutanoate + formate + 2 H(+) [RHEA:24504]
